Glycerol degradation via glycerol kinase pathway in Franzmannia pantelleriensis

Class: Polyol metabolism. Proteins placed by automatic annotation (unreviewed entries).

Sub-pathway: sn-glycerol 3-phosphate from glycerol
Step 1 of 1: glycerol kinase (EC 2.7.1.30). Genes: glpK (SAMN05192555_106137, A0A1G9M745)
  glycerol + ATP = sn-glycerol 3-phosphate + ADP + H(+) [RHEA:21644]
